Valine, leucine and isoleucine degradation in Amphiplicatus metriothermophilus CGMCC 1 12710
Subsystem of EMBL GEMs Amphiplicatus metriothermophilus CGMCC 1 12710, a genome-scale metabolic model of Amphiplicatus metriothermophilus CGMCC 1 12710. It holds 7 reactions and 5 genes.
The model file names no subsystems; reactions are grouped by the subsystem or pathway that their identifiers have in BiGG, VMH, KEGG or MetaCyc, so a group may be only a fragment of its pathway.

1. 3-hydroxyacyl-CoA dehydratase (3-hydroxyisobutyryl-CoA) (mitochondria), EC 4.2.1.17
   H2O + 2-Methylprop-2-enoyl-CoA => (S)-3-Hydroxyisobutyryl-CoA  (cytosol)

2. 2 Methylprop 2 enoyl CoA  2 Methylbut 2 enoyl CoA, EC 4.2.1.17
   H2O + Trans-2-Methylbut-2-enoyl-CoA <=> (S)-3-Hydroxy-2-methylbutyryl-CoA  (cytosol)

3. 3 hydroxyacyl CoA dehydrogenase  2 Methylacetoacetyl CoA, EC 1.1.1.35
   NAD+ + (S)-3-Hydroxy-2-methylbutyryl-CoA <=> H+ + NADH + 2-Methyl-3-acetoacetyl-CoA  (cytosol)

4. 2-Methylacetyl-CoA thiolase, EC 2.3.1.9
   CoA + 2-Methyl-3-acetoacetyl-CoA => Acetyl-CoA + Propanoyl-CoA  (cytosol)
   Genes: WP_089410757.1

5. 2-oxoisovalerate dehydrogenase (acylating; 4-methyl-2-oxopentaoate), EC 1.2.1.25
   4-Methyl-2-oxopentanoate + CoA + NAD+ => CO2 + NADH + Isovaleryl-CoA  (cytosol)
   Genes: WP_089413004.1 and WP_089413005.1 and WP_089413006.1 and WP_089413007.1

6. 2-oxoisovalerate dehydrogenase (acylating; 3-methyl-2-oxobutanoate), EC 1.2.1.25
   3-Methyl-2-oxobutanoate + CoA + NAD+ => CO2 + NADH + Isobutyryl-CoA  (cytosol)
   Genes: WP_089413004.1 and WP_089413005.1 and WP_089413006.1 and WP_089413007.1

7. 2-oxoisovalerate dehydrogenase (acylating; 3-methyl-2-oxopentanoate), EC 1.2.1.25
   (S)-3-Methyl-2-oxopentanoate + CoA + NAD+ => CO2 + NADH + 2-Methylbutanoyl-CoA  (cytosol)
   Genes: WP_089413004.1 and WP_089413005.1 and WP_089413006.1 and WP_089413007.1

Genes: WP_089410757.1, WP_089413004.1, WP_089413005.1, WP_089413006.1, WP_089413007.1